2-deoxy-D-ribose 1-phosphate degradation in Sarcophilus harrisii

Class: Carbohydrate degradation. Proteins placed by automatic annotation (unreviewed entries).

Sub-pathway: D-glyceraldehyde 3-phosphate and acetaldehyde from 2-deoxy-alpha-D-ribose 1-phosphate
Step 2 of 2: deoxyribose-phosphate aldolase (EC 4.1.2.4). Genes: DERA (G3WHM0)
  2-deoxy-D-ribose 5-phosphate = D-glyceraldehyde 3-phosphate + acetaldehyde [RHEA:12821]
